DUMP biosynthesis in Sporothrix brasiliensis 5110

Class: Pyrimidine metabolism. Proteins placed by automatic annotation (unreviewed entries).

Sub-pathway: dUMP from dCTP (dUTP route)
Step 2 of 2: dUTP diphosphatase (EC 3.6.1.23). Genes: SPBR_08684 (A0A0C2IBT2)
  dUTP + H2O = dUMP + diphosphate + H(+) [RHEA:10248]
